Organism: Aotus nancymaae. Proteins placed by automatic annotation (unreviewed entries).

Sub-pathway: FMN from riboflavin (ATP route)
Step 1 of 1: riboflavin kinase (EC 2.7.1.26). Genes: ENSANAG00000012445.1 (A0A2K5BY86), ENSANAG00000017014.1 (A0A2K5C067), ENSANAG00000029128.1 (A0A2K5DP41), ENSANAG00000029926.1 (A0A2K5DTW6), ENSANAG00000035233.1 (A0A2K5EQ99)
  riboflavin + ATP = FMN + ADP + H(+) [RHEA:14357]

Pathway: FMN biosynthesis (cofactor biosynthesis) in Aotus nancymaae.
